Sulfur metabolism in Cryptobacterium sp. CAG:338 (metagenomic species pangenome msp_0595)
Subsystem of Gut microbiome atlas model msp_0595, a genome-scale metabolic model of Cryptobacterium sp. CAG:338 (metagenomic species pangenome msp_0595). It holds 5 reactions.
The model file names no subsystems; reactions are grouped by the subsystem or pathway that their identifiers have in BiGG, VMH, KEGG or MetaCyc, so a group may be only a fragment of its pathway.

1. 3'-Phospho-5'-adenylyl sulfate 3'(2')-phosphohydrolase, EC 3.1.3.7
   H2O + 3-phosphoadenylylsulfate → Phosphate + H+ + APS  (cytosol)

2. Sulfur:oxygen oxidoreductase, EC 1.13.11.18
   H2O + O2 + S → H+ + Sulfite  (cytosol)

3. Sulfite:oxygen oxidoreductase, EC 1.8.3.1
   H2O + O2 + Sulfite → H2O2 + Sulfate + H+  (cytosol)

4. hydrogen-sulfide:NADP+ oxidoreductase, EC 1.8.1.2, 1.8.2.2
   3 NADPH + 4 H+ + Sulfite → 3 H2O + 3 NADP + H2S  (cytosol)

5. alkanesulfonate, reduced-FMN:oxygen oxidoreductase, EC 1.14.14.5
   O2 + FMNH2 + Alkanesulfonate → H2O + FMN + Sulfite + RCHO  (cytosol)